MapMan bin: RNA biosynthesis > RNA polymerase II-dependent transcription > transcription co-activation > SAGA complex > DUB histone deubiquitinating module
Species: Beta vulgaris
Database: MapMan bin assignment (PLAZA 5.0)
Identifier: 15.3.4.3.2
Parent bin: RNA biosynthesis > RNA polymerase II-dependent transcription > transcription co-activation > SAGA complex
Child terms with annotated genes: RNA biosynthesis > RNA polymerase II-dependent transcription > transcription co-activation > SAGA complex > DUB histone deubiquitinating module > component SGF11 (1); RNA biosynthesis > RNA polymerase II-dependent transcription > transcription co-activation > SAGA complex > DUB histone deubiquitinating module > component UBP22 (1); RNA biosynthesis > RNA polymerase II-dependent transcription > transcription co-activation > SAGA complex > DUB histone deubiquitinating module > component SUS1/ENY2 (1)

RNA biosynthesis > RNA polymerase II-dependent transcription > transcription co-activation > SAGA complex > DUB histone deubiquitinating module > component SGF11 (1):
EL10Ac3g05994

RNA biosynthesis > RNA polymerase II-dependent transcription > transcription co-activation > SAGA complex > DUB histone deubiquitinating module > component UBP22 (1):
EL10Ac2g02482

RNA biosynthesis > RNA polymerase II-dependent transcription > transcription co-activation > SAGA complex > DUB histone deubiquitinating module > component SUS1/ENY2 (1):
EL10Ac6g15358
